Type IVB secretion/DNA transfer system in Conexibacter woesei DSM 14684

Genome GCF_000025265.1 (Actinomycetota); 1 of 7 orthologous groups present.

- DotG, Type IVB secretion/DNA transfer system protein DotG/IcmE, contains pentapeptide repeats (COG1357): CWOE_RS29265 (WP_012937280.1, 189 aa)
Not found in this genome: DotC (COG6034), DotD (COG6035), DotE (COG6036), DotF (COG6037), DotH (COG6038), DotN (COG6039)
